One subsystem of KBase model GCF_000015205.1, a genome-scale metabolic model of Pyrobaculum islandicum DSM 4184: 12 reactions and 4 genes.
The model file names no subsystems; reactions are grouped by the subsystem or pathway that their identifiers have in BiGG, VMH, KEGG or MetaCyc, so a group may be only a fragment of its pathway.

reaction | equation | compartment | EC | gene rule | PMID
chorismate:L-glutamine aminotransferase | L-Glutamine + Chorismate <-> L-Glutamate + ADC | cytosol | 2.6.1.85 | PISL_RS09855 | -
7,8-dihydropteroate:L-glutamate ligase (ADP-forming) | ATP + L-Glutamate + Dihydropteroate -> ADP + Phosphate + H+ + Dihydrofolate | cytosol | 6.3.2.12, 6.3.2.17 | - | -
4-amino-4-deoxychorismate pyruvate-lyase | ADC -> Pyruvate + H+ + ABEE | cytosol | 4.1.3.38 | - | -
2-amino-4-hydroxy-6-hydroxymethyl-7,8-dihydropteridine-diphosphate:4-aminobenzoate 2-amino-4-hydroxydihydropteridine-6-methenyltransferase | ABEE + 2-Amino-4-hydroxy-6-hydroxymethyl-7-8-dihydropteridinediphosphate -> PPi + H+ + Dihydropteroate | cytosol | 2.5.1.15 | PISL_RS01765 | -
2-amino-4-hydroxy-6-hydroxymethyl-7,8-dihydropteridine:4-aminobenzoate 2-amino-4-hydroxydihydropteridine-6-methenyltransferase | ABEE + 6-hydroxymethyl dihydropterin <-> H2O + Dihydropteroate | cytosol | 2.5.1.15 | PISL_RS01765 | -
GTP 8,9-hydrolase | H2O + GTP -> Formamidopyrimidine nucleoside triphosphate | cytosol | 3.5.4.16 | folE | -
formamidopyrimidine nucleoside triphosphate amidohydrolase | H2O + Formamidopyrimidine nucleoside triphosphate <-> Formate + H+ + 2,5-Diaminopyrimidine nucleoside triphosphate | cytosol | 3.5.4.16 | folE | -
2,5-Diaminopyrimidine nucleoside triphosphate mutase | 2,5-Diaminopyrimidine nucleoside triphosphate <-> 2,5-Diamino-6-(5'-triphosphoryl-3',4'-trihydroxy-2'-oxopentyl)- amino-4-oxopyrimidine | cytosol | 3.5.4.16 | folE | -
2-Amino-4-hydroxy-6-(erythro-1,2,3-trihydroxypropyl) dihydropteridine triphosphate hydrolase | 2,5-Diamino-6-(5'-triphosphoryl-3',4'-trihydroxy-2'-oxopentyl)- amino-4-oxopyrimidine -> H2O + 7,8-Dihydroneopterin 3'-triphosphate | cytosol | 3.5.4.16 | folE | -
Dihydroneopterin triphosphate pyrophosphatase | H2O + 7,8-Dihydroneopterin 3'-triphosphate -> PPi + 2 H+ + Dihydroneopterin phosphate | cytosol | 3.6.1.-, 3.6.1.67 | PISL_RS02850 | -
Dihydroneopterin monophosphate dephosphorylase | H2O + Dihydroneopterin phosphate -> Phosphate + Dihydroneopterin | cytosol | 3.6.1.- | PISL_RS02850 | -
2-amino-4-hydroxy-6-(D-erythro-1,2,3-trihydroxypropyl)-7,8-dihydropteridine glycolaldehyde-lyase | Dihydroneopterin -> Glycolaldehyde + 6-hydroxymethyl dihydropterin | cytosol | 4.1.2.25 | - | -

Genes: PISL_RS01765, PISL_RS02850, folE, PISL_RS09855

Subsystem: Folate biosynthesis